A KEGG organism pathway
Organism: Candidatus Nitrosocosmicus oleophilus (Prokaryotes > Archaea > Nitrososphaerota > Nitrosocosmicus)
Projected from a reference pathway through KEGG orthologs, so not all of it need apply to this organism.

## Genes
NMY3_01952: preprotein translocase subunit SecY [K10956]
ppiB_1 (NMY3_00408): Peptidyl-prolyl cis-trans isomerase B [K07151; EC 2.4.99.18]
ftsH_1 (NMY3_00342): ATP-dependent zinc metalloprotease FtsH [K13525]
ftsH_2 (NMY3_00783): ATP-dependent zinc metalloprotease FtsH [K13525]
ftsH_3 (NMY3_01374): ATP-dependent zinc metalloprotease FtsH [K13525]
ftsH_5 (NMY3_03514): ATP-dependent zinc metalloprotease FtsH [K13525]
NMY3_00343: Hsp20/alpha crystallin family protein [K13993]
NMY3_01700: Hsp20/alpha crystallin family protein [K13993]
NMY3_01814: Hsp20/alpha crystallin family protein [K13993]
NMY3_02885: Hsp20/alpha crystallin family protein [K13993]
NMY3_03060: Hsp20/alpha crystallin family protein [K13993]
NMY3_03223: Transglutaminase-like superfamily protein [K01456; EC 3.5.1.52]
NMY3_01883: translation initiation factor IF-2 subunit alpha [K03237]

This pathway is Protein processing in endoplasmic reticulum - Candidatus Nitrosocosmicus oleophilus.
KEGG pathway taa04141
Class: Genetic Information Processing > Folding, sorting and degradation
